L-methionine biosynthesis via de novo pathway in Alteribacillus bidgolensis

Class: Amino-acid biosynthesis. Proteins placed by automatic annotation (unreviewed entries).

Sub-pathway: L-homoserine from L-aspartate
Step 1 of 3: aspartate kinase (EC 2.7.2.4). Genes: SAMN05216352_101573 (A0A1G8D6Q7), SAMN05216352_103255 (A0A1G8G785), SAMN05216352_103416 (A0A1G8GI73)
  L-aspartate + ATP = 4-phospho-L-aspartate + ADP [RHEA:23776]
Step 2 of 3: aspartate-semialdehyde dehydrogenase (EC 1.2.1.11). Genes: asd (SAMN05216352_103415, A0A1G8GI42)
  L-aspartate 4-semialdehyde + phosphate + NADP(+) = 4-phospho-L-aspartate + NADPH + H(+) [RHEA:24284]
Step 3 of 3: homoserine dehydrogenase (EC 1.1.1.3). Genes: SAMN05216352_101275 (A0A1G8CD13), SAMN05216352_102248 (A0A1G8EJ54)
  L-homoserine + NADP(+) = L-aspartate 4-semialdehyde + NADPH + H(+) [RHEA:15761]

Sub-pathway: L-methionine from L-homocysteine (MetE route)
Step 1 of 1: 5-methyltetrahydropteroyltriglutamate--homocysteine S-methyltransferase (EC 2.1.1.14). Genes: metE (SAMN05216352_108114, A0A1G8L226)
  5-methyltetrahydropteroyltri-L-glutamate + L-homocysteine = tetrahydropteroyltri-L-glutamate + L-methionine [RHEA:21196]

Sub-pathway: L-methionine from L-homocysteine (MetH route)
Step 1 of 1: methionine synthase (EC 2.1.1.13). Genes: SAMN05216352_101177 (A0A1G8C343)
  (6S)-5-methyl-5,6,7,8-tetrahydrofolate + L-homocysteine = (6S)-5,6,7,8-tetrahydrofolate + L-methionine [RHEA:11172]

Sub-pathway: O-acetyl-L-homoserine from L-homoserine
Step 1 of 1: homoserine O-acetyltransferase (EC 2.3.1.31). Genes: metAA (SAMN05216352_101542, A0A1G8D3C6)
  L-homoserine + acetyl-CoA = O-acetyl-L-homoserine + CoA [RHEA:13701]
